# Virion - Adenovirus - Aotus nancymaae (Ma's night monkey)
KEGG pathway anan03267
Organism: Aotus nancymaae (Ma's night monkey) (Eukaryotes > Animals > Mammals > Primates)
Derived from the reference map by orthology, which does not show that the pathway is active here.
Class: Genetic Information Processing > Information processing in viruses

Genes:
CD46 (105722079): membrane cofactor protein isoform X1 [K04007]
CD80 (105725028): CD80 antigen [K05412]
CD86 (105733673): CD86 antigen [K05413]
CXADR (105711845): coxsackievirus and adenovirus receptor [K06788]
